Organism: Spirodela polyrhiza
Source: MapMan bin assignment (MapMan store resource 545)

Genes assigned to this bin (1):
- spipo2g0050800

MapMan bin: Amino acid metabolism > amino acid degradation > lysine > D-2-hydroxyglutarate dehydrogenase
Identifier: 4.6.4.4
Parent bin: Amino acid metabolism > amino acid degradation > lysine
